Nitrate reduction (assimilation) in Paenibacillus stellifer

Class: Nitrogen metabolism. Proteins placed by automatic annotation (unreviewed entries).

Other members. Genes: PSTEL_23285 (A0A089LZM6), PSTEL_18445 (A0A089LZV4)
